# Amino sugar and nucleotide sugar metabolism - Pseudomonas fragi
KEGG pathway pfz00520
Organism: Pseudomonas fragi (Prokaryotes > Bacteria > other Gammaproteobacteria > Pseudomonas)
The steps and any description are KEGG's general ones. This genome's genes are matched to them by orthology.
Only part of this genome's gene assignments is listed here.
Class: Metabolism > Glycan biosynthesis and metabolism

[UDP-MurNAc biosynthesis, anhMurNAc => UDP-MurNAc (module M00996, complete in this genome)]
1) 1,6-Anhydro-N-acetyl-beta-muramate => N-Acetylmuramic acid 6-phosphate. ATP + 1,6-Anhydro-N-acetyl-beta-muramate + H2O <=> ADP + N-Acetylmuramic acid 6-phosphate (R12755, EC 2.7.1.170). Catalysed by anhydro-N-acetylmuramic acid kinase: AV641_02400.
2) N-Acetylmuramic acid 6-phosphate => N-Acetylmuramate. N-Acetylmuramic acid 6-phosphate + H2O <=> N-Acetylmuramate + Orthophosphate (R11785, EC 3.1.3.105). Catalysed by N-acetyl-D-muramate 6-phosphate phosphatase: AV641_08120.
3) N-Acetylmuramate => N-Acetylmuramic acid alpha-1-phosphate. N-Acetylmuramate + ATP <=> N-Acetylmuramic acid alpha-1-phosphate + ADP (R11024, EC 2.7.1.221). Catalysed by N-acetylmuramate 1-kinase: AV641_02260.
4) N-Acetylmuramic acid alpha-1-phosphate => UDP-N-acetylmuramate. N-Acetylmuramic acid alpha-1-phosphate + UTP <=> UDP-N-acetylmuramate + Diphosphate (R11025, EC 2.7.7.99). Catalysed by N-acetyl-alpha-D-muramate 1-phosphate uridylyltransferase: AV641_02265.

[UDP-Glc biosynthesis, Glc => UDP-Glc (module M00549, complete in this genome)]
1) alpha-D-Glucose => alpha-D-Glucose 6-phosphate. ATP + alpha-D-Glucose <=> ADP + alpha-D-Glucose 6-phosphate (R01786, EC 2.7.1.2). Catalysed by glucokinase: AV641_17490.
2) alpha-D-Glucose 6-phosphate <=> D-Glucose 1-phosphate. D-Glucose 1-phosphate <=> alpha-D-Glucose 6-phosphate (R00959, EC 5.4.2.2). Catalysed by phosphoglucomutase: AV641_12205; phosphomannomutase / phosphoglucomutase: AV641_00490.
3) D-Glucose 1-phosphate <=> UDP-glucose. UTP + D-Glucose 1-phosphate <=> Diphosphate + UDP-glucose (R00289, EC 2.7.7.9). Catalysed by UTP--glucose-1-phosphate uridylyltransferase: AV641_12120.

[GDP-Man biosynthesis, Fru-6P => GDP-Man (module M01000, complete in this genome)]
1) D-Fructose 6-phosphate <=> D-Mannose 6-phosphate. D-Mannose 6-phosphate <=> D-Fructose 6-phosphate (R00772, EC 5.3.1.8). Catalysed by mannose-1-phosphate guanylyltransferase / mannose-6-phosphate isomerase: AV641_06990, AV641_18565.
2) D-Mannose 6-phosphate <=> D-Mannose 1-phosphate (R01818, EC 5.4.2.8). Catalysed by phosphomannomutase / phosphoglucomutase: AV641_00490.
3) D-Mannose 1-phosphate <=> GDP-mannose. GTP + D-Mannose 1-phosphate <=> Diphosphate + GDP-mannose (R00885, EC 2.7.7.13). Catalysed by mannose-1-phosphate guanylyltransferase / mannose-6-phosphate isomerase: AV641_06990, AV641_18565.

[UDP-MurNAc biosynthesis, Fru-6P => UDP-MurNAc (module M00995, partly present)]
1) D-Fructose 6-phosphate => D-Glucosamine 6-phosphate. L-Glutamine + D-Fructose 6-phosphate <=> L-Glutamate + D-Glucosamine 6-phosphate (R00768, EC 2.6.1.16). Catalysed by glutamine---fructose-6-phosphate transaminase (isomerizing): AV641_18305, AV641_22740.
2) D-Glucosamine 6-phosphate <=> alpha-D-Glucosamine 1-phosphate. Reaction R02060.
3) alpha-D-Glucosamine 1-phosphate => N-Acetyl-alpha-D-glucosamine 1-phosphate. Acetyl-CoA + alpha-D-Glucosamine 1-phosphate <=> CoA + N-Acetyl-alpha-D-glucosamine 1-phosphate (R05332, EC 2.3.1.157). Catalysed by bifunctional UDP-N-acetylglucosamine pyrophosphorylase / glucosamine-1-phosphate N-acetyltransferase: glmU (AV641_22750).
4) N-Acetyl-alpha-D-glucosamine 1-phosphate => UDP-N-acetyl-alpha-D-glucosamine. UTP + N-Acetyl-alpha-D-glucosamine 1-phosphate <=> Diphosphate + UDP-N-acetyl-alpha-D-glucosamine (R00416, EC 2.7.7.23). Catalysed by bifunctional UDP-N-acetylglucosamine pyrophosphorylase / glucosamine-1-phosphate N-acetyltransferase: glmU.
5) UDP-N-acetyl-alpha-D-glucosamine => UDP-N-acetyl-3-(1-carboxyvinyl)-D-glucosamine. Phosphoenolpyruvate + UDP-N-acetyl-alpha-D-glucosamine <=> UDP-N-acetyl-3-(1-carboxyvinyl)-D-glucosamine + Orthophosphate (R00660, EC 2.5.1.7). Catalysed by UDP-N-acetylglucosamine 1-carboxyvinyltransferase: AV641_18835.
6) UDP-N-acetyl-3-(1-carboxyvinyl)-D-glucosamine => UDP-N-acetylmuramate. UDP-N-acetylmuramate + NAD+ <=> UDP-N-acetyl-3-(1-carboxyvinyl)-D-glucosamine + NADH + H+ (R03191, EC 1.3.1.98). Catalysed by UDP-N-acetylmuramate dehydrogenase: AV641_06545. Alternatively: UDP-N-acetylmuramate + NADP+ <=> UDP-N-acetyl-3-(1-carboxyvinyl)-D-glucosamine + NADPH + H+ (R03192, EC 1.3.1.98). Catalysed by UDP-N-acetylmuramate dehydrogenase: AV641_06545.

[Further reactions]
UDP-glucose => UDP-glucuronate. UDP-glucose + H2O + 2 NAD+ <=> UDP-glucuronate + 2 NADH + 2 H+ (R00286, EC 1.1.1.22). Catalysed by UDPglucose 6-dehydrogenase: AV641_11460.
UDP-glucose <=> UDP-alpha-D-galactose (R00291, EC 5.1.3.2). Catalysed by UDP-glucose 4-epimerase: AV641_02710.
N-Acetyl-D-glucosamine 6-phosphate => D-Glucosamine 6-phosphate. N-Acetyl-D-glucosamine 6-phosphate + H2O <=> D-Glucosamine 6-phosphate + Acetate (R02059, EC 3.5.1.25). Catalysed by N-acetylglucosamine-6-phosphate deacetylase: AV641_18300.
N-Acetyl-D-glucosamine => N-Acetyl-D-glucosamine 6-phosphate. Protein N(pi)-phospho-L-histidine + N-Acetyl-D-glucosamine <=> Protein histidine + N-Acetyl-D-glucosamine 6-phosphate (R05199, EC 2.7.1.193). Catalysed by N-acetylglucosamine PTS system EIICBA or EIICB component: AV641_18315.
N-Acetyl-D-glucosamine => N-Acetyl-alpha-D-glucosamine 1-phosphate. N-Acetyl-D-glucosamine + ATP <=> N-Acetyl-alpha-D-glucosamine 1-phosphate + ADP (R08968, EC 2.7.1.162, 2.7.1.-). Catalysed by N-acetylmuramate 1-kinase: AV641_02260.
Chitobiose => N-Acetyl-D-glucosamine. Chitobiose + H2O <=> 2 N-Acetyl-D-glucosamine (R00022, EC 3.2.1.52). Catalysed by beta-N-acetylhexosaminidase: AV641_07075.
alpha-D-Glucose 6-phosphate <=> beta-D-Fructose 6-phosphate (R02740, EC 5.3.1.9). Catalysed by glucose-6-phosphate isomerase: AV641_19490.
alpha-D-Glucose 6-phosphate <=> D-Fructose 6-phosphate (R13199, EC 5.3.1.9). Catalysed by glucose-6-phosphate isomerase: AV641_19490.
D-Glucose 1-phosphate => dTDP-glucose. dTTP + D-Glucose 1-phosphate <=> Diphosphate + dTDP-glucose (R02328, EC 2.7.7.24). Catalysed by glucose-1-phosphate thymidylyltransferase: AV641_08260.
GDP-mannose => GDP-D-mannuronate. GDP-mannose + H2O + 2 NAD+ <=> GDP-D-mannuronate + 2 NADH + 2 H+ (R00880, EC 1.1.1.132). Catalysed by GDP-mannose 6-dehydrogenase: AV641_18510.
D-Fructose => D-Fructose 6-phosphate. ATP + D-Fructose <=> ADP + D-Fructose 6-phosphate (R00760, EC 2.7.1.4). Catalysed by fructokinase: AV641_11330.

[Modules complete in this genome]
UDP-Glc biosynthesis, Glc => UDP-Glc (M00549)
UDP-MurNAc biosynthesis, anhMurNAc => UDP-MurNAc (M00996)
GDP-Man biosynthesis, Fru-6P => GDP-Man (M01000)
